Glutamine biosynthesis in Pelobacter propionicus DSM 2379

Genome GCF_000015045.1 (Thermodesulfobacteriota); 6 of 6 orthologous groups present.

- GdhA, Glutamate dehydrogenase (COG0334; EC 1.4.1.2;EC 1.4.1.4): PPRO_RS08540 (WP_011735602.1, 420 aa), PPRO_RS17405 (WP_041532965.1, 448 aa)
  L-glutamate + NAD(+) + H2O = 2-oxoglutarate + NH4(+) + NADH + H(+); L-glutamate + NADP(+) + H2O = 2-oxoglutarate + NH4(+) + NADPH + H(+)
- GlnA, Glutamine synthetase (COG0174; EC 6.3.1.2): PPRO_RS08360 (WP_011735572.1, 470 aa)
  L-glutamate + NH4(+) + ATP = L-glutamine + ADP + phosphate + H(+)
- GltB1, Glutamate synthase domain 1 (COG0067; EC 1.4.1.13): PPRO_RS03570 (WP_011734672.1, 1507 aa), PPRO_RS10745 (WP_011736030.1, 368 aa)
  2 L-glutamate + NADP(+) = L-glutamine + 2-oxoglutarate + NADPH + H(+)
- GltB2, Glutamate synthase domain 2 (COG0069; EC 1.4.1.13): PPRO_RS03570 (WP_011734672.1, 1507 aa), PPRO_RS10740 (WP_011736029.1, 547 aa)
  2 L-glutamate + NADP(+) = L-glutamine + 2-oxoglutarate + NADPH + H(+)
- GltB3, Glutamate synthase domain 3 (COG0070; EC 1.4.1.13): PPRO_RS03570 (WP_011734672.1, 1507 aa), PPRO_RS10735 (WP_011736028.1, 771 aa)
  2 L-glutamate + NADP(+) = L-glutamine + 2-oxoglutarate + NADPH + H(+)
- GltD, NADPH-dependent glutamate synthase small chain (COG0493; EC 1.4.1.13): PPRO_RS07720 (WP_011735455.1, 788 aa), PPRO_RS10735 (WP_011736028.1, 771 aa), PPRO_RS14025 (WP_011736670.1, 469 aa)
  2 L-glutamate + NADP(+) = L-glutamine + 2-oxoglutarate + NADPH + H(+)
